A KEGG organism pathway
Organism: Comamonas piscis (Prokaryotes > Bacteria > Betaproteobacteria > Comamonas)
Genes are placed on KEGG's reference pathway by orthology. The organism may not use every step.
Only part of this genome's gene assignments is listed here.

Reactions:
- L-Glutamate <=> Ammonia + 2-Oxoglutarate. L-Glutamate + NADP+ + H2O <=> 2-Oxoglutarate + Ammonia + NADPH + H+ (R00248, EC 1.4.1.4). Catalysed by glutamate dehydrogenase (NADP+): gdhA (HS961_09505).
- L-Glutamine => Ammonia + L-Glutamate. L-Glutamine + H2O <=> L-Glutamate + Ammonia (R00256, EC 6.3.5.5). Catalysed by carbamoyl-phosphate synthase large subunit: carB (HS961_16365); carbamoyl-phosphate synthase small subunit: carA (HS961_16375).
- L-Glutamine => Carbamoyl phosphate. 2 ATP + L-Glutamine + HCO3- + H2O <=> 2 ADP + Orthophosphate + L-Glutamate + Carbamoyl phosphate (R00575, EC 6.3.5.5). Catalysed by carbamoyl-phosphate synthase large subunit: carB; carbamoyl-phosphate synthase small subunit: carA.
- L-Glutamine => D-Glucosamine 6-phosphate. L-Glutamine + D-Fructose 6-phosphate <=> L-Glutamate + D-Glucosamine 6-phosphate (R00768, EC 2.6.1.16). Catalysed by glutamine---fructose-6-phosphate transaminase (isomerizing): glmS (HS961_05825).
- L-Glutamine => 5-Phosphoribosylamine. 5-Phosphoribosylamine + Diphosphate + L-Glutamate <=> L-Glutamine + 5-Phospho-alpha-D-ribose 1-diphosphate + H2O (R01072, EC 2.4.2.14). Catalysed by amidophosphoribosyltransferase: purF (HS961_15915).
- (S)-1-Pyrroline-5-carboxylate <=> L-Glutamate. (S)-1-Pyrroline-5-carboxylate + NAD+ + 2 H2O <=> L-Glutamate + NADH + H+ (R00707, EC 1.2.1.88). Catalysed by RHH-type transcriptional regulator, proline utilization regulon repressor / proline dehydrogenase / delta 1-pyrroline-5-carboxylate dehydrogenase: putA (HS961_03245).
- (S)-1-Pyrroline-5-carboxylate <=> L-Glutamate. (S)-1-Pyrroline-5-carboxylate + NADP+ + 2 H2O <=> L-Glutamate + NADPH + H+ (R00708, EC 1.2.1.88). Catalysed by RHH-type transcriptional regulator, proline utilization regulon repressor / proline dehydrogenase / delta 1-pyrroline-5-carboxylate dehydrogenase: putA.
- L-Alanine <=> Pyruvate. L-Alanine + 2-Oxoglutarate <=> Pyruvate + L-Glutamate (R00258, EC 2.6.1.2). Catalysed by alanine-synthesizing transaminase: HS961_07900.
- L-Asparagine => L-Aspartate. L-Asparagine + H2O <=> L-Aspartate + Ammonia (R00485, EC 3.5.1.1). Catalysed by L-asparaginase: HS961_12380.
- N6-(1,2-Dicarboxyethyl)-AMP => Fumarate. N6-(1,2-Dicarboxyethyl)-AMP <=> Fumarate + AMP (R01083, EC 4.3.2.2). Catalysed by adenylosuccinate lyase: purB (HS961_03835).
- L-Aspartate => N-(L-Arginino)succinate. ATP + L-Citrulline + L-Aspartate <=> AMP + Diphosphate + N-(L-Arginino)succinate (R01954, EC 6.3.4.5). Catalysed by argininosuccinate synthase: argG (HS961_15950).
- N-(L-Arginino)succinate => Fumarate. N-(L-Arginino)succinate <=> Fumarate + L-Arginine (R01086, EC 4.3.2.1). Catalysed by argininosuccinate lyase: argH (HS961_19910).

This pathway is Alanine, aspartate and glutamate metabolism - Comamonas piscis.
KEGG pathway cpis00250
Class: Metabolism > Amino acid metabolism
